A KEGG organism pathway
Organism: Sideroxydans sp. CL21 (Prokaryotes > Bacteria > Pseudomonadota > Betaproteobacteria)
Genes are placed on KEGG's reference pathway by orthology. The organism may not use every step.

Genes
- source:FIG (SIDCL21_2806): ID:fig|6666666.470149.peg.2806 [K03076]
- source:FIG (SIDCL21_2839): ID:fig|6666666.470149.peg.2839 [K03073]
- source:FIG (SIDCL21_2427): ID:fig|6666666.470149.peg.2427 [K03075]
- source:FIG (SIDCL21_3452): ID:fig|6666666.470149.peg.3452 [K03106; EC 3.6.5.4]

The pathway described above: Protein export - Sideroxydans sp. CL21
KEGG pathway side03060
Class: Genetic Information Processing > Folding, sorting and degradation
